Pathway: Monobactam biosynthesis - Dyella telluris
KEGG pathway dtl00261
Organism: Dyella telluris (Prokaryotes > Bacteria > other Gammaproteobacteria > Dyella)
Projected from a reference pathway through KEGG orthologs, so not all of it need apply to this organism.
Class: Metabolism > Biosynthesis of other secondary metabolites

Reactions
- L-Aspartate => 4-Phospho-L-aspartate. ATP + L-Aspartate <=> ADP + 4-Phospho-L-aspartate (R00480, EC 2.7.2.4). Catalysed by bifunctional diaminopimelate decarboxylase / aspartate kinase: H8F01_14045.
- Sulfate => Adenylyl sulfate. ATP + Sulfate <=> Diphosphate + Adenylyl sulfate (R00529, EC 2.7.7.4). Catalysed by bifunctional enzyme CysN/CysC: cysC (H8F01_06200); sulfate adenylyltransferase subunit 2: cysD (H8F01_06205); sulfate adenylyltransferase: H8F01_17790.
- Pyruvate + L-Aspartate 4-semialdehyde => (2S,4S)-4-Hydroxy-2,3,4,5-tetrahydrodipicolinate. L-Aspartate 4-semialdehyde + Pyruvate <=> (2S,4S)-4-Hydroxy-2,3,4,5-tetrahydrodipicolinate + H2O (R10147, EC 4.3.3.7). Catalysed by 4-hydroxy-tetrahydrodipicolinate synthase: H8F01_03910.
- (2S,4S)-4-Hydroxy-2,3,4,5-tetrahydrodipicolinate => 2,3,4,5-Tetrahydrodipicolinate. 2,3,4,5-Tetrahydrodipicolinate + NAD+ + H2O <=> (2S,4S)-4-Hydroxy-2,3,4,5-tetrahydrodipicolinate + NADH + H+ (R04198, EC 1.17.1.8). Catalysed by 4-hydroxy-tetrahydrodipicolinate reductase: H8F01_18030.
- (2S,4S)-4-Hydroxy-2,3,4,5-tetrahydrodipicolinate => 2,3,4,5-Tetrahydrodipicolinate. 2,3,4,5-Tetrahydrodipicolinate + NADP+ + H2O <=> (2S,4S)-4-Hydroxy-2,3,4,5-tetrahydrodipicolinate + NADPH + H+ (R04199, EC 1.17.1.8). Catalysed by 4-hydroxy-tetrahydrodipicolinate reductase: H8F01_18030.

Other genes on the map
- H8F01_01710: aspartate-semialdehyde dehydrogenase [K00133; EC 1.2.1.11]
